Organism: Carica papaya
Source: MapMan bin assignment (PLAZA 5.0)

Genes assigned to this bin (17):
Cpa.g.sc17.53, Cpa.g.sc53.88, Cpa.g.sc49.122, Cpa.g.sc26.24, Cpa.g.sc108.15, Cpa.g.sc26.25, Cpa.g.sc261.2, Cpa.g.sc7.3, Cpa.g.sc17.52, Cpa.g.sc65.4, Cpa.g.sc173.22, Cpa.g.sc96.40, Cpa.g.c31756, Cpa.g.sc9.161, Cpa.g.sc139.80, Cpa.g.sc115.30, Cpa.g.sc15.1

MapMan bin: RNA biosynthesis > transcriptional regulation > B3  transcription factor superfamily > transcription factor (ARF)
Identifier: 15.5.5.1
Parent bin: RNA biosynthesis > transcriptional regulation > B3  transcription factor superfamily
